# Lipid metabolism > lipid degradation > phospholipase activities > phospholipase D activities > phospholipase D (PLD-zeta)

Organism: Phyllostachys edulis
Source: MapMan bin assignment (PLAZA 5.0)

Genes assigned to this bin (3):
- PH02Gene23259
- PH02Gene33624
- PH02Gene36341

Identifier: 5.7.2.4.5
Parent bin: Lipid metabolism > lipid degradation > phospholipase activities > phospholipase D activities
